Pathway: Mismatch repair - Plasmodium reichenowi
KEGG pathway prei03430
Organism: Plasmodium reichenowi (Eukaryotes > Protists > Alveolates > Apicomplexans)
The steps and any description are KEGG's general ones. This genome's genes are matched to them by orthology.
Class: Genetic Information Processing > Replication and repair

DNA mismatch repair (MMR) is a highly conserved biological pathway that plays a key role in maintaining genomic stability. MMR corrects DNA mismatches generated during DNA replication, thereby preventing mutations from becoming permanent in dividing cells. MMR also suppresses homologous recombination and was recently shown to play a role in DNA damage signaling. Defects in MMR are associated with genome-wide instability, predisposition to certain types of cancer including HNPCC, resistance to certain chemotherapeutic agents, and abnormalities in meiosis and sterility in mammalian systems. The Escherichia coli MMR pathway has been extensively studied and is well characterized. In E. coli, the mismatch-activated MutS-MutL-ATP complex licenses MutH to incise the nearest unmethylated GATC sequence. UvrD and an exonuclease generate a gap. This gap is filled by pol III and DNA ligase. The GATC sites are then methylated by Dam. Several human MMR proteins have been identified based on their homology to E. coli MMR proteins. These include human homologs of MutS and MutL. Although E. coli MutS and MutL proteins are homodimers, human MutS and MutL homologs are heterodimers. The role of hemimethylated dGATC sites as a signal for strand discrimination is not conserved from E. coli to human. Human MMR is presumed to be nick-directed in vivo, and is thought to discriminate daughter and template strands using a strand-specific nick.

## Genes
- PRSY57_0513200: ATP-dependent DNA helicase UvrD, putative [K03657; EC 5.6.2.4]
- PRSY57_0508000: single-stranded DNA-binding protein [K03111]
- PRSY57_0723100: DNA mismatch repair protein PMS1, putative [K10858]
- PRSY57_1116200: DNA mismatch repair protein MLH, putative [K08734]
- PRSY57_0504700: DNA mismatch repair protein MSH6, putative [K08737]
- PRSY57_0704900: DNA mismatch repair protein MSH2, putative [K08735]
- PRSY57_1426800: DNA mismatch repair protein MSH2, putative [K08735]
- PRSY57_0218500: replication factor C subunit 1, putative [K10754]
- PRSY57_0216900: replication factor C subunit 2, putative [K10755]
- PRSY57_1241100: replication factor C subunit 4, putative [K10755]
- PRSY57_1109600: replication factor C subunit 5, putative [K10756]
- PRSY57_1462400: replication factor C3, putative [K10756]
- PRSY57_1225900: proliferating cell nuclear antigen 2 [K04802]
- PRSY57_0722200: exonuclease I, putative [K10746; EC 3.1.-.-]
- PRSY57_0407000: replication protein A large subunit [K07466]
- PRSY57_1441400: replication factor A protein 3, putative [K10740]
- PRSY57_1016400: DNA polymerase delta catalytic subunit [K02327; EC 2.7.7.7]
- PRSY57_0307300: DNA polymerase epsilon subunit b, putative [K02328]
- PRSY57_1303100: DNA ligase I [K10747; EC 6.5.1.1, 6.5.1.6, 6.5.1.7]
